Organism: Natrialba taiwanensis DSM 12281. Proteins placed by automatic annotation (unreviewed entries).

Sub-pathway: UDP from UMP (UMPK route)
Step 1 of 1: UMP kinase (EC 2.7.4.22). Genes: pyrH (C484_17931, L9ZL55)
  UMP + ATP = UDP + ADP [RHEA:24400]

Sub-pathway: CTP from UDP
Step 2 of 2: CTP synthase (glutamine hydrolyzing) (EC 6.3.4.2). Genes: pyrG (C484_14618, L9ZTG7)
  UTP + L-glutamine + ATP + H2O = CTP + L-glutamate + ADP + phosphate + 2 H(+) [RHEA:26426]
  UTP + NH4(+) + ATP = CTP + ADP + phosphate + 2 H(+) [RHEA:16597]
  L-glutamine + H2O = L-glutamate + NH4(+) [RHEA:15889]

Pathway: CTP biosynthesis via de novo pathway (pyrimidine metabolism) in Natrialba taiwanensis DSM 12281.
